7,8-dihydroneopterin triphosphate biosynthesis in Melghirimyces algeriensis

Class: Cofactor biosynthesis. Proteins placed by automatic annotation (unreviewed entries).

Sub-pathway: 7,8-dihydroneopterin triphosphate from GTP
Step 1 of 1: GTP cyclohydrolase I (EC 3.5.4.16). Genes: folE (SAMN06264849_101565, A0A521B5R3)
  GTP + H2O = 7,8-dihydroneopterin 3'-triphosphate + formate + H(+) [RHEA:17473]
